Organism: Pedobacter hiemivivus. Proteins placed by automatic annotation (unreviewed entries).

Sub-pathway: (R,R)-butane-2,3-diol from pyruvate
Step 2 of 3: acetolactate decarboxylase (EC 4.1.1.5). Genes: budA (EZ444_17665, A0A4R0N090)
  (2S)-2-acetolactate + H(+) = (R)-acetoin + CO2 [RHEA:21580]

Pathway: (R,R)-butane-2,3-diol biosynthesis (polyol metabolism) in Pedobacter hiemivivus.
